Organism: Malassezia sympodialis ATCC 42132. Proteins placed by automatic annotation (unreviewed entries).

Other members. Genes: MSYG_3711 (A0A1M8AA99)

Pathway: iron-sulfur cluster biosynthesis (cofactor biosynthesis) in Malassezia sympodialis ATCC 42132.
